Organism: Galdieria sulphuraria
Source: MapMan bin assignment (Mercator4 X4, Ensembl Plants 39)

Alpha chain (1):
Gasu_13530

Beta chain (1):
- Gasu_13540 (ATP citrate (pro-S)-lyase)

MapMan bin: Lipid metabolism > fatty acid synthesis > citrate shuttle > ATP-dependent citrate lyase complex
Identifier: 5.1.1.2
Parent bin: Lipid metabolism > fatty acid synthesis > citrate shuttle
Child terms with annotated genes: Lipid metabolism > fatty acid synthesis > citrate shuttle > ATP-dependent citrate lyase complex > alpha chain (1); Lipid metabolism > fatty acid synthesis > citrate shuttle > ATP-dependent citrate lyase complex > beta chain (1)
